Valine, leucine, and isoleucine metabolism in Actinomadura madurae DSM 43067
Subsystem of EMBL GEMs Actinomadura madurae DSM 43067, a genome-scale metabolic model of Actinomadura madurae DSM 43067. It holds 19 reactions and 31 genes.
The model file names no subsystems; reactions are grouped by the subsystem or pathway that their identifiers have in BiGG, VMH, KEGG or MetaCyc, so a group may be only a fragment of its pathway.

- H2O + (S)-3-Hydroxyisobutyryl-CoA => CoA + H+ + 3-Hydroxy-2-methylpropanoate in the cytosol. 3-hydroxyisobutyryl-CoA hydrolase (EC 3.1.2.4), encoded by WP_075023775.1.
- NAD+ + 3-Hydroxy-2-methylpropanoate => H+ + NADH + (S)-Methylmalonate semialdehyde in the cytosol. 3-hydroxyisobutyrate dehydrogenase (EC 1.1.1.35), encoded by WP_075023204.1.
- H+ + 2 Pyruvate => (S)-2-Acetolactate + CO2 in the cytosol. Acetolactate synthase (EC 2.2.1.6), encoded by WP_075021510.1 or (WP_021595475.1 and ilvN) or (ilvN and WP_075021772.1) or (ilvN and WP_075024999.1) or (ilvN and WP_083597839.1).
- O2 + 2 Isobutyryl-CoA => 2 H2O + 2 2-Methylprop-2-enoyl-CoA in the cytosol. Acyl CoA dehydrogenase  isobutyryl CoA (EC 1.3.99.2), encoded by WP_075020013.1.
- (R)-2,3-Dihydroxy-3-methylbutanoate => 3-Methyl-2-oxobutanoate + H2O in the cytosol. Dihydroxy-acid dehydratase (2,3-dihydroxy-3-methylbutanoate) (EC 4.2.1.9), encoded by K8Z49_RS32890 or WP_021594013.1 or WP_075021352.1 or WP_075022616.1 or WP_083597715.1.
- 3-Methyl-2-oxobutanoate + Acetyl-CoA + H2O => 3-Carboxy-3-hydroxy-4-methylpentanoate + CoA + H+ in the cytosol. 2-isopropylmalate synthase (EC 2.3.3.13), encoded by cimA or WP_075019732.1 or WP_075023311.1.
- 2-Isopropylmaleate + H2O <=> 3-Carboxy-3-hydroxy-4-methylpentanoate in the cytosol. 2-isopropylmalate hydratase (EC 4.2.1.33), encoded by (K8Z49_RS24980 and WP_075023104.1) or (leuD and WP_075020100.1) or (WP_075023104.1 and WP_075023105.1).
- H2O + NAD+ + L-Valine <=> 3-Methyl-2-oxobutanoate + H+ + NADH + Ammonium in the cytosol. Valine dehydrogenase (EC 1.4.1.23, 1.4.1.9), encoded by WP_021596068.1.
- 2-Oxoglutarate + L-Valine <=> 3-Methyl-2-oxobutanoate + L-Glutamate in the cytosol. Valine transaminase (EC 2.6.1.6), encoded by WP_075023442.1 or K8Z49_RS42445.
- 2-Oxoglutarate + L-Isoleucine <=> (S)-3-Methyl-2-oxopentanoate + L-Glutamate in the cytosol. Isoleucine transaminase (EC 2.6.1.42), encoded by WP_075023442.1 or K8Z49_RS42445.
- 2-Oxoglutarate + L-Leucine <=> 4-Methyl-2-oxopentanoate + L-Glutamate in the cytosol. Leucine transaminase (EC 2.6.1.67), encoded by WP_075023442.1 or K8Z49_RS42445.
- H2O + L-Leucine + NAD+ <=> 4-Methyl-2-oxopentanoate + H+ + NADH + Ammonium in the cytosol. L leucine dehydrogenase (EC 1.4.1.9), encoded by WP_021596068.1.
- 3-Carboxy-2-hydroxy-4-methylpentanoate + NAD+ => 3-Carboxy-4-methyl-2-oxopentanoate + H+ + NADH in the cytosol. 3-isopropylmalate dehydrogenase (EC 1.1.1.85), encoded by K8Z49_RS42440.
- 3-Carboxy-4-methyl-2-oxopentanoate + H+ => 4-Methyl-2-oxopentanoate + CO2 in the cytosol. 2-Oxo-4-methyl-3-carboxypentanoate decarboxylation (EC 1.1.1.85), spontaneous (no gene).
- 3-Carboxy-2-hydroxy-4-methylpentanoate <=> 2-Isopropylmaleate + H2O in the cytosol. 3-isopropylmalate dehydratase (EC 4.2.1.33), encoded by (K8Z49_RS24980 and WP_075023104.1) or (leuD and WP_075020100.1) or (WP_075023104.1 and WP_075023105.1).
- L-Threonine => 2-Oxobutanoate + Ammonium in the cytosol. L-threonine deaminase (EC 4.3.1.19), encoded by WP_021593177.1 or ilvA or WP_075020438.1 or WP_083597432.1.
- 2-Oxobutanoate + H+ + Pyruvate => (S)-2-Aceto-2-hydroxybutanoate + CO2 in the cytosol. 2-aceto-2-hydroxybutanoate synthase (EC 2.2.1.6), no gene assigned.
- (S)-2-Aceto-2-hydroxybutanoate + H+ + NADPH <=> (R)-2,3-Dihydroxy-3-methylpentanoate + NADP+ in the cytosol. Ketol-acid reductoisomerase (2-Acetolactate) (EC 1.1.1.86), encoded by ilvC.
- (R)-2,3-Dihydroxy-3-methylpentanoate => (S)-3-Methyl-2-oxopentanoate + H2O in the cytosol. Dihydroxy-acid dehydratase (2,3-dihydroxy-3-methylpentanoate) (EC 4.2.1.9), encoded by K8Z49_RS32890 or WP_021594013.1 or WP_075021352.1 or WP_075022616.1 or WP_083597715.1.

Genes: WP_075023775.1, WP_075021510.1, WP_021595475.1, ilvN, WP_075021772.1, WP_075024999.1, WP_083597839.1, WP_075020013.1, K8Z49_RS32890, WP_021594013.1, WP_075021352.1, WP_075022616.1, WP_083597715.1, WP_075023204.1, WP_075023442.1, K8Z49_RS42445, K8Z49_RS42440, K8Z49_RS24980, WP_075023104.1, leuD, WP_075020100.1, WP_075023105.1, cimA, WP_075019732.1, WP_075023311.1, ilvC, WP_021596068.1, WP_021593177.1, ilvA, WP_075020438.1, WP_083597432.1